# Thiamine metabolism - Streptococcus parauberis
KEGG pathway stk00730
Organism: Streptococcus parauberis (Prokaryotes > Bacteria > Bacilli > Streptococcus)
Derived from the reference map by orthology, which does not show that the pathway is active here.
Class: Metabolism > Metabolism of cofactors and vitamins

Thiamine salvage pathway, HMP/HET => TMP (module M00899, complete in this genome)
(1) 5-(2-Hydroxyethyl)-4-methylthiazole => 4-Methyl-5-(2-phosphooxyethyl)thiazole. ATP + 5-(2-Hydroxyethyl)-4-methylthiazole <=> ADP + 4-Methyl-5-(2-phosphooxyethyl)thiazole (R04448, EC 2.7.1.50). Catalysed by hydroxyethylthiazole kinase: STP_1066.
(2) New starting compound: 4-Amino-5-hydroxymethyl-2-methylpyrimidine => 4-Amino-2-methyl-5-(phosphooxymethyl)pyrimidine. ATP + 4-Amino-5-hydroxymethyl-2-methylpyrimidine <=> ADP + 4-Amino-2-methyl-5-(phosphooxymethyl)pyrimidine (R03471, EC 2.7.1.49). Catalysed by hydroxymethylpyrimidine/phosphomethylpyrimidine kinase: STP_1067.
(3) 4-Amino-2-methyl-5-(phosphooxymethyl)pyrimidine => 4-Amino-5-hydroxymethyl-2-methylpyrimidine diphosphate. ATP + 4-Amino-2-methyl-5-(phosphooxymethyl)pyrimidine <=> ADP + 4-Amino-5-hydroxymethyl-2-methylpyrimidine diphosphate (R04509, EC 2.7.4.7). Catalysed by hydroxymethylpyrimidine/phosphomethylpyrimidine kinase: STP_1067.
(4) 4-Amino-5-hydroxymethyl-2-methylpyrimidine diphosphate + 4-Methyl-5-(2-phosphooxyethyl)thiazole => Thiamin monophosphate. 4-Amino-5-hydroxymethyl-2-methylpyrimidine diphosphate + 4-Methyl-5-(2-phosphooxyethyl)thiazole <=> Diphosphate + Thiamin monophosphate (R03223, EC 2.5.1.3). Catalysed by thiamine-phosphate pyrophosphorylase: STP_1065.

Further reactions
  Adenylyl-[sulfur-carrier protein] => Thiocarboxy-[sulfur-carrier protein]. [Enzyme]-S-sulfanylcysteine + Adenylyl-[sulfur-carrier protein] + Reduced acceptor <=> AMP + Thiocarboxy-[sulfur-carrier protein] + [Enzyme]-cysteine + Acceptor (R07461, EC 2.8.1.4). Catalysed by tRNA uracil 4-sulfurtransferase: thiI (STP_0553).
  4-Amino-5-hydroxymethyl-2-methylpyrimidine diphosphate + 2-(2-Carboxy-4-methylthiazol-5-yl)ethyl phosphate => Thiamin monophosphate. 4-Amino-5-hydroxymethyl-2-methylpyrimidine diphosphate + 2-(2-Carboxy-4-methylthiazol-5-yl)ethyl phosphate <=> Thiamin monophosphate + Diphosphate + CO2 (R10712, EC 2.5.1.3). Catalysed by thiamine-phosphate pyrophosphorylase: STP_1065.
  Thiamin monophosphate => Thiamine. Thiamin monophosphate + H2O <=> Thiamine + Orthophosphate (R02135, EC 3.1.3.1, 3.1.3.100). Catalysed by alkaline phosphatase: STP_1551; ribosome biogenesis GTPase / thiamine phosphate phosphatase: engC (STP_1670).
  Thiamin diphosphate => Thiamin monophosphate. Thiamin diphosphate + H2O <=> Thiamin monophosphate + Orthophosphate (R00615, EC 3.6.1.-). Catalysed by ribosome biogenesis GTPase / thiamine phosphate phosphatase: engC.
  Thiamin diphosphate => Thiamin triphosphate. Thiamin diphosphate + ADP <=> Thiamin triphosphate + AMP (R11319, EC 2.7.4.3). Catalysed by adenylate kinase: adk (STP_0069).
  [Enzyme]-cysteine + L-Cysteine => [Enzyme]-S-sulfanylcysteine. [Enzyme]-cysteine + L-Cysteine <=> [Enzyme]-S-sulfanylcysteine + L-Alanine (R07460, EC 2.8.1.7). Catalysed by cysteine desulfurase: STP_0552, STP_0661.

Compounds on the reference map, across all species
NAD+; Pyridoxal phosphate; Pyruvate; Glycine; Thiamin diphosphate; L-Tyrosine; L-Cysteine; D-Glyceraldehyde 3-phosphate; Thiamine; Thiamin monophosphate; 4-Amino-5-hydroxymethyl-2-methylpyrimidine; Thiamine acetic acid; Thiamin triphosphate; Aminoimidazole ribotide; 5-(2-Hydroxyethyl)-4-methylthiazole; 4-Methyl-5-(2-phosphooxyethyl)thiazole; 4-Amino-2-methyl-5-(phosphooxymethyl)pyrimidine; 4-Amino-5-hydroxymethyl-2-methylpyrimidine diphosphate; Thiamine aldehyde; 1-Deoxy-D-xylulose 5-phosphate; Iminoglycine; Sulfur-carrier protein; [Enzyme]-cysteine; [Enzyme]-S-sulfanylcysteine; Adenylyl-[sulfur-carrier protein]; Thiocarboxy-[sulfur-carrier protein]; N-Formyl-4-amino-5-aminomethyl-2-methylpyrimidine; 2-[(2R,5Z)-2-Carboxy-4-methylthiazol-5(2H)-ylidene]ethyl phosphate; 2-(2-Carboxy-4-methylthiazol-5-yl)ethyl phosphate; 4-Amino-5-aminomethyl-2-methylpyrimidine; ADP-5-ethyl-4-methylthiazole-2-carboxylate

Modules complete in this genome
  Thiamine salvage pathway, HMP/HET => TMP (M00899)

Related pathways
  Glycolysis / Gluconeogenesis; Purine metabolism; Glycine, serine and threonine metabolism; Cysteine and methionine metabolism; Phenylalanine, tyrosine and tryptophan biosynthesis; Vitamin B6 metabolism
